L-valine biosynthesis in Desulfocurvibacter africanus subsp. africanus str. Walvis Bay

Class: Amino-acid biosynthesis. Proteins placed by automatic annotation (unreviewed entries).

Sub-pathway: L-valine from pyruvate
Step 1 of 4: acetolactate synthase (EC 2.2.1.6). Genes: Desaf_3002 (F3Z2H1), Desaf_3003 (F3Z2H2), Desaf_3326 (F3Z474)
  2 pyruvate + H(+) = (2S)-2-acetolactate + CO2 [RHEA:25249]
Step 2 of 4: ketol-acid reductoisomerase (NADP(+)) (EC 1.1.1.86); ketol-acid reductoisomerase [NAD(P)(+)] (EC 1.1.1.383). Genes: ilvC (Desaf_3004, F3Z2H3)
  (2R)-2,3-dihydroxy-3-methylbutanoate + NADP(+) = (2S)-2-acetolactate + NADPH + H(+) [RHEA:22068]
  (2R,3R)-2,3-dihydroxy-3-methylpentanoate + NADP(+) = (S)-2-ethyl-2-hydroxy-3-oxobutanoate + NADPH + H(+) [RHEA:13493]
Step 3 of 4: dihydroxy-acid dehydratase (EC 4.2.1.9). Genes: ilvD (Desaf_0554, F3YVU9)
  (2R)-2,3-dihydroxy-3-methylbutanoate = 3-methyl-2-oxobutanoate + H2O [RHEA:24809]
  (2R,3R)-2,3-dihydroxy-3-methylpentanoate = (S)-3-methyl-2-oxopentanoate + H2O [RHEA:27694]
Step 4 of 4: branched-chain-amino-acid transaminase (EC 2.6.1.42). Genes: ilvE (Desaf_0050, F3YV97)
  L-leucine + 2-oxoglutarate = 4-methyl-2-oxopentanoate + L-glutamate [RHEA:18321]
  L-valine + 2-oxoglutarate = 3-methyl-2-oxobutanoate + L-glutamate [RHEA:24813]
  L-isoleucine + 2-oxoglutarate = (S)-3-methyl-2-oxopentanoate + L-glutamate [RHEA:24801]
